MapMan bin: Protein homeostasis > ubiquitin-proteasome system > ubiquitin-fold protein conjugation > ubiquitin conjugation (ubiquitylation) > ubiquitin-ligase E3 activities > RING-domain E3 ligase activities > RING-HC-class E3 ligase
Species: Brassica oleracea
Database: MapMan bin assignment (PLAZA 5.0)
Identifier: 19.2.2.1.4.3.2
Parent bin: Protein homeostasis > ubiquitin-proteasome system > ubiquitin-fold protein conjugation > ubiquitin conjugation (ubiquitylation) > ubiquitin-ligase E3 activities > RING-domain E3 ligase activities

Genes assigned to this bin (70):
- BolC7t42314H
- BolC3t13859H
- BolC1t02312H
- BolC2t06619H
- BolC4t24998H
- BolC5t31304H
- BolC3t13082H
- BolC5t30474H
- BolC3t13084H
- BolC3t19642H
- BolC9t53213H
- BolC3t13263H
- BolC8t52115H
- BolC3t19424H
- BolC4t28639H
- BolC5t31013H
- BolC2t11601H
- BolC3t16217H
- BolC7t41914H
- BolC3t15176H
- BolC4t22223H
- BolC7t44337H
- BolC3t13080H
- BolC5t29761H
- BolC8t49305H
- BolC3t21272H
- BolC4t21959H
- BolC6t37661H
- BolC8t52211H
- BolC7t41916H
- BolC6t36066H
- BolC9t57956H
- BolC3t21569H
- BolC6t37052H
- BolC6t39373H
- BolC4t24547H
- BolC6t38154H
- BolC4t27331H
- BolC2t08663H
- BolC2t06266H
- BolC1t04012H
- BolC7t46028H
- BolC4t26871H
- BolC5t34178H
- BolC6t39882H
- BolC9t59683H
- BolC6t39936H
- BolC9t59111H
- BolC4t22169H
- BolC6t39207H
- BolC6t38456H
- BolC3t12609H
- BolC8t51358H
- BolC8t48706H
- BolC3t13079H
- BolC8t48744H
- BolC8t50955H
- BolC9t54582H
- BolC3t21521H
- BolC3t18497H
- BolC8t49309H
- BolC7t46085H
- BolC3t15483H
- BolC1t02422H
- BolC8t49311H
- BolC9t57815H
- BolC2t07511H
- BolC2t12377H
- BolC6t40344H
- BolC5t31290H
